Type V secretion system in Nitratidesulfovibrio vulgaris Hildenborough

Genome GCF_000195755.1 (Thermodesulfobacteriota); 1 of 4 orthologous groups present.

- TamB, Autotransporter translocation and assembly protein TamB (COG2911): DVU_RS09910 (WP_010939378.1, 1783 aa)
Not found in this genome: FhaC (COG2831), Hia (COG5295), EstA (COG5571)
